Cellular respiration > tricarboxylic acid cycle > isocitrate dehydrogenase heterodimer > regulatory component
Anthoceros agrestis, MapMan bin assignment (PLAZA 5.0)

Identifier: 2.3.3.2
Parent bin: Cellular respiration > tricarboxylic acid cycle > isocitrate dehydrogenase heterodimer

Genes assigned to this bin (1):
- AagrBONN_evm.TU.Sc2ySwM_344.5495
